Organism: Carica papaya
Source: PlantRegMap
Method: promoter motif matches that lie in conserved elements or pass the FunTFBS conservation filter

Targets with a functional binding site (FunTFBS) (8):
evm.TU.supercontig_7.130, evm.TU.supercontig_1.198, evm.TU.supercontig_184.33, evm.TU.supercontig_19.77, evm.TU.supercontig_212.3, evm.TU.supercontig_171.18, evm.TU.supercontig_579.3, evm.TU.supercontig_53.148

Targets with a motif in a conserved element (48):
evm.TU.supercontig_103.46, evm.TU.supercontig_11.77, evm.TU.supercontig_111.5, evm.TU.supercontig_1123.1, evm.TU.supercontig_114.41, evm.TU.supercontig_115.30, evm.TU.supercontig_1188.1, evm.TU.supercontig_12.305, evm.TU.supercontig_12.33, evm.TU.supercontig_127.17, evm.TU.supercontig_135.36, evm.TU.supercontig_1467.3, evm.TU.supercontig_16.168, evm.TU.supercontig_161.37, evm.TU.supercontig_18.104, evm.TU.supercontig_180.9, evm.TU.supercontig_19.55, evm.TU.supercontig_190.13, evm.TU.supercontig_195.31, evm.TU.supercontig_198.8, evm.TU.supercontig_2.227, evm.TU.supercontig_204.1, evm.TU.supercontig_21.7, evm.TU.supercontig_211.3, evm.TU.supercontig_215.1,
evm.TU.supercontig_226.2, evm.TU.supercontig_254.1, evm.TU.supercontig_263.26, evm.TU.supercontig_264.17, evm.TU.supercontig_27.16, evm.TU.supercontig_27.210, evm.TU.supercontig_3.98, evm.TU.supercontig_352.5, evm.TU.supercontig_42.131, evm.TU.supercontig_42.41, evm.TU.supercontig_435.5, evm.TU.supercontig_5.173, evm.TU.supercontig_58.2, evm.TU.supercontig_62.91, evm.TU.supercontig_653.2, evm.TU.supercontig_66.84, evm.TU.supercontig_681.1, evm.TU.supercontig_7.244, evm.TU.supercontig_71.4, evm.TU.supercontig_77.1, evm.TU.supercontig_82.65, evm.TU.supercontig_97.89, gevm.TU.contig_29544.2

Regulon: evm.TU.supercontig_5.248 targets
